DUMP biosynthesis in Metarhizium album ARSEF 1941

Class: Pyrimidine metabolism. Proteins placed by automatic annotation (unreviewed entries).

Sub-pathway: dUMP from dCTP (dUTP route)
Step 2 of 2: dUTP diphosphatase (EC 3.6.1.23). Genes: MAM_06859 (A0A0B2WQV9)
  dUTP + H2O = dUMP + diphosphate + H(+) [RHEA:10248]
